A KEGG organism pathway
Organism: Paraburkholderia caribensis (Prokaryotes > Bacteria > Betaproteobacteria > Paraburkholderia)
Projected from a reference pathway through KEGG orthologs, so not all of it need apply to this organism.

## Reactions
Anthranilate => Anthraniloyl-CoA. ATP + Anthranilate + CoA <=> AMP + Diphosphate + Anthraniloyl-CoA (R00982, EC 6.2.1.32). Catalysed by 2-aminobenzoate-CoA ligase: K788_0001052.
Anthraniloyl-CoA => 2-Amino-5-oxocyclohex-1-enecarbonyl-CoA. Anthraniloyl-CoA + Oxygen + 2 NADH + 2 H+ <=> 2-Amino-5-oxocyclohex-1-enecarbonyl-CoA + H2O + 2 NAD+ (R03998, EC 1.14.13.40). Catalysed by anthraniloyl-CoA monooxygenase: K788_0001059.
Anthraniloyl-CoA => 2-Amino-5-oxocyclohex-1-enecarbonyl-CoA. Anthraniloyl-CoA + Oxygen + 2 NADPH + 2 H+ <=> 2-Amino-5-oxocyclohex-1-enecarbonyl-CoA + H2O + 2 NADP+ (R03999, EC 1.14.13.40). Catalysed by anthraniloyl-CoA monooxygenase: K788_0001059.
Benzoyl phosphate => Benzoate. Benzoyl phosphate + H2O <=> Benzoate + Orthophosphate (R01421, EC 3.6.1.7). Catalysed by acylphosphatase: K788_0000697, K788_0005675.
Benzoate => Benzoyl-CoA. ATP + Benzoate + CoA <=> AMP + Diphosphate + Benzoyl-CoA (R01422, EC 6.2.1.25). Catalysed by benzoate-CoA ligase: K788_0006461.
Vanillate => 3,4-Dihydroxybenzoate. Vanillate + Oxygen + NADH + H+ <=> 3,4-Dihydroxybenzoate + NAD+ + H2O + Formaldehyde (R05274, EC 1.14.13.82). Catalysed by vanillate monooxygenase ferredoxin subunit: K788_0002070.
(S)-Mandelate <=> (R)-Mandelate (R03791, EC 5.1.2.2). Catalysed by mandelate racemase: K788_0000585.
Phenol => Catechol. Phenol + Oxygen + NADPH + H+ <=> Catechol + NADP+ + H2O (R00815, EC 1.14.13.7). Catalysed by phenol 2-monooxygenase (NADPH): K788_0003229.
Phenol => 4-Hydroxybenzoate. 4-Hydroxybenzoate <=> Phenol + CO2 (R01238, EC 4.1.1.61). Catalysed by flavin prenyltransferase: K788_0007028, K788_0007093, K788_0002642.
Crotonoyl-CoA => (S)-3-Hydroxybutanoyl-CoA. (S)-3-Hydroxybutanoyl-CoA <=> Crotonoyl-CoA + H2O (R03026, EC 4.2.1.17). Catalysed by enoyl-CoA hydratase: K788_0002681.
Benzonitrile => Benzoate. Benzonitrile + 2 H2O <=> Benzoate + Ammonia (R05591, EC 3.5.5.1). Catalysed by nitrilase: K788_0003234, K788_0001181.
Benzonitrile => Benzamide. Benzonitrile + H2O <=> Benzamide (R05596, EC 4.2.1.84). Catalysed by nitrile hydratase subunit alpha: K788_0005341; nitrile hydratase subunit beta: K788_0005342.
Benzamide => Benzoate. Benzamide + H2O <=> Benzoate + Ammonia (R05590, EC 3.5.1.4). Catalysed by amidase: K788_0003937, K788_0005132, K788_0000572, K788_0008255, K788_0001362, K788_0008033, K788_0004238, K788_0003198, K788_0000634, K788_0004231, K788_0003140.
2-Pyrone-4,6-dicarboxylate => (1E)-4-Oxobut-1-ene-1,2,4-tricarboxylate. 2-Pyrone-4,6-dicarboxylate + H2O <=> (1E)-4-Oxobut-1-ene-1,2,4-tricarboxylate (R04277, EC 3.1.1.57). Catalysed by 2-pyrone-4,6-dicarboxylate lactonase: K788_0006188.
Gallate => (1E)-4-Oxobut-1-ene-1,2,4-tricarboxylate. Gallate + Oxygen <=> (1E)-4-Oxobut-1-ene-1,2,4-tricarboxylate (R09565, EC 1.13.11.57). Catalysed by gallate dioxygenase: K788_0005435.

The pathway described above: Aminobenzoate degradation - Paraburkholderia caribensis
KEGG pathway bcai00627
Class: Metabolism > Xenobiotics biodegradation and metabolism
